Malonyl-CoA biosynthesis in Galbibacter marinus

Class: Lipid metabolism. Proteins placed by automatic annotation (unreviewed entries).

Sub-pathway: malonyl-CoA from acetyl-CoA
Step 1 of 1: biotin carboxylase (EC 6.3.4.14). Genes: I215_01390 (K2Q7I8)
  N(6)-biotinyl-L-lysyl-[protein] + hydrogencarbonate + ATP = N(6)-carboxybiotinyl-L-lysyl-[protein] + ADP + phosphate + H(+) [RHEA:13501]
Step 1 of 1: acetyl-CoA carboxytransferase (EC 2.1.3.15). Genes: accD (I215_07002, K2PVB7), accA (I215_13148, K2QHY9)
  N(6)-carboxybiotinyl-L-lysyl-[protein] + acetyl-CoA = N(6)-biotinyl-L-lysyl-[protein] + malonyl-CoA [RHEA:54728]
